Organism: Leptobrachium leishanense. Proteins placed by automatic annotation (unreviewed entries).

Sub-pathway: acetoacetate from (S)-3-hydroxy-3-methylglutaryl-CoA
Step 1 of 1: hydroxymethylglutaryl-CoA lyase (EC 4.1.3.4). Genes: HMGCL (A0A8C5ML33), HMGCLL1 (A0A8C5PV58)
  (3S)-3-hydroxy-3-methylglutaryl-CoA = acetoacetate + acetyl-CoA [RHEA:24404]

Pathway: (S)-3-hydroxy-3-methylglutaryl-CoA degradation (metabolic intermediate metabolism) in Leptobrachium leishanense.
